Organism: Triticum turgidum
Source: MapMan bin assignment (PLAZA 5.0)

Genes assigned to this bin (3):
- TRITD7Av1G201040
- TRITD6Bv1G084780
- TRITD7Bv1G144280

MapMan bin: Protein homeostasis > ubiquitin-proteasome system > 26S proteasome > 19S regulatory particle > ATPase components > regulatory component RPT6
Identifier: 19.2.5.2.1.6
Parent bin: Protein homeostasis > ubiquitin-proteasome system > 26S proteasome > 19S regulatory particle > ATPase components
